Carbohydrate-active enzymes of one genome, by CAZy family (locus or protein name [GenBank protein]).
Glycoside Hydrolases (GH) in 19 proteins; GlycosylTransferases (GT) in 44 proteins; Carbohydrate Esterases (CE) in 2 proteins; Carbohydrate-Binding Modules (CBM) in 4 proteins

GH1 (1): Despr_2682 [ADW18818.1]
GH3 (1): Despr_1567 [ADW17721.1]
GH5 (1): Despr_2680 [ADW18816.1]
GH17+GT2 (1): Despr_2617 [ADW18753.1]
GH18+CE4+GT2 (1): Despr_1548 [ADW17702.1]
GH23 (4): Despr_0150 [ADW16339.1]; Despr_0457 [ADW16637.1]; Despr_0527 [ADW16707.1]; Despr_2805 [ADW18939.1]
GH23+CBM50+CBM50+CBM50 (1): Despr_0882 [ADW17056.1]
GH26 (1): Despr_1547 [ADW17701.1]
GH77 (1): Despr_1802 [ADW17952.1]
GH102 (1): Despr_0490 [ADW16670.1]
GH103 (1): Despr_0058 [ADW16252.1]
GH108 (1): Despr_2449 [ADW18588.1]
GH171 (1): Despr_1310 [ADW17474.1]
GHnc (1): Despr_2122 [ADW18269.1]
GT2 (8): Despr_0345 [ADW16527.1]; Despr_0356 [ADW16538.1]; Despr_1096 [ADW17268.1]; Despr_1100 [ADW17272.1]; Despr_1957 [ADW18105.1]; Despr_2088 [ADW18236.1]; Despr_2819 [ADW18953.1]; Despr_0342 [ADW16524.1]
GT4 (14): Despr_0059 [ADW16253.1]; Despr_0336 [ADW16518.1]; Despr_0338 [ADW16520.1]; Despr_0354 [ADW16536.1]; Despr_0529 [ADW16709.1]; Despr_0530 [ADW16710.1]; Despr_1218 [ADW17384.1]; Despr_1889 [ADW18037.1]; Despr_2086 [ADW18234.1]; Despr_2087 [ADW18235.1]; Despr_2160 [ADW18305.1]; Despr_3186 [ADW19314.1]; Despr_3187 [ADW19315.1]; Despr_3043 [ADW19176.1]
GT4+GT4+GT4 (1): Despr_0539 [ADW16717.1]
GT5 (1): Despr_2975 [ADW19108.1]
GT9 (2): Despr_1620 [ADW17772.1]; Despr_2820 [ADW18954.1]
GT19 (1): Despr_1577 [ADW17729.1]
GT20 (1): Despr_1891 [ADW18039.1]
GT28 (1): Despr_0694 [ADW16869.1]
GT30 (2): Despr_0927 [ADW17101.1]; Despr_2326 [ADW18469.1]
GT35 (2): Despr_0728 [ADW16903.1]; Despr_2795 [ADW18929.1]
GT51 (3): Despr_0905 [ADW17079.1]; Despr_0883 [ADW17057.1]; Despr_1553 [ADW17707.1]
GT81 (1): Despr_2543 [ADW18680.1]
GT119 (1): Despr_0751 [ADW16926.1]
GT121 (2): Despr_2821 [ADW18955.1]; Despr_0351 [ADW16533.1]
GTnc+GT2 (1): Despr_0331 [ADW16514.1]
CE11 (1): Despr_1585 [ADW17737.1]
CBM48 (1): Despr_1197 [ADW17366.1]
CBM48+GH13 (2): Despr_2904 [ADW19037.1]; Despr_0975 [ADW17149.1]

This is Desulfobulbus propionicus DSM 2032.